Organism: Physcomitrella patens
Source: MossCyc enzyme list, placed on PMN pathways by enzyme name (computationally predicted pathway/genome database)

Steps:
1. methylsalicylate + H2O => H+ + salicylate + methanol (EC 3.1.1.1)
   enzyme: methylsalicylate esterase, encoded by Pp3c4_770
2. acibenzolar-S-methyl + H2O => acibenzolar + methanol (EC 3.1.1.1)
   no enzyme is linked to this step in the database

Genes (1): Pp3c4_770

This is the pathway methylsalicylate degradation

Identifier: PWY18C3-24
Pathway class: Metabolic Clusters; Phenylpropanoid Derivative Degradation
Linked pathways: methylsalicylate -> methylsalicylate biosynthesis
Expected taxonomic range: Magnoliopsida
Expected taxonomic range: Magnoliopsida
References: PMID 2088175, 11459065, 7858199, 17746925, 9489012, 12297650, 18631626, 8758979, 8624439, 17108957, 15337097, 17834449, 12837250, 22785561, 22699612, 19820324, 21535470, 25584724, 27303403, 20687805, 19131332, 17916738, 14673096, 12223676, 15668381, 20621100

Summary (from the reference record of this pathway):
The conversion of methylsalicylate to salicylate is part of the systemic acquired resistance (SAR) in plants. Plant defense is based on the interaction between pathogen and host on the molecular level, often referred to as gene-for-gene interaction [PMID 2088175] which elicits a response such as ion flux changes, increased production of reactive oxygen species (ROS) or the release/production of salicylate, nitric oxide and increased expression of pathogen related (PR) genes [PMID 11459065]. The hydroxybenzoate salicylate has been recognized as a stress hormone that functions as a signal in the SAR pathway in plants [PMID 7858199]. It has been proposed to be involved in the activation of plant defensive actions at both the infection as well as distal, uninfected sites, hence acting systemically. Plants attacked by pathogens often accumulate high amounts of salicylate [PMID 17746925]. Salicylate can be metabolized in plants in various ways and may occur as a methylated [PMID 9489012] (see methylsalicylate biosynthesis) or glucose conjugated compound [PMID 12297650] (compare also with phenylpropanoid volatiles glycoconjugation (tomato)). The expression of pathogen related (PR) genes in tobacco when infected with the tobacco mosaic virus (TMV) is similar to PR gene expressions after treatment with exogenous salicylate [PMID 18631626]. At the same time levels of methylsalicylate rise up in response to pathogen invasion. Aside from pathogen infections systemic acquired resistance (SAR) has been reported to be induced by a number of chemicals such as the above mentioned salicylate but also the synthetic compound acibenzolar-S-methyl [PMID 8758979] and at least for local resistance 2,2,2,2'-tetra-fluoroacetophenone [PMID 20687805, 19131332]. The former is widely used in agriculture because of its low toxicological impact on plants compared to commercially used pesticides [PMID 8624439]. The plant immune system is fine-tuned to attacks of pathogens and may respond directly or indirectly in various ways, for instance in form of a hypersensitive response (HR) [PMID 17108957]. There are still many open questions regarding the SAR immune response in plants but a clearer picture of the process has been obtained over the last years (reviewed in [PMID 7858199]). Although salicylate has been reported to be involved in many developmental processes in plants including thermogenesis [PMID 17834449] and stresses of biotic or abiotic nature the main focus of research was upon its role in plant immune responses and respective signaling pathways. The mechanism through which salicylate operates in the SAR immune response appears to be via methylsalicylate, which functions as a mobile signal in the phloem [PMID 17916738] and is re-converted to salicylate at the target issues by the action of the methylsalicylate esterase. The released salicylate then initiates the SAR response and induces the expression of NPR genes [PMID 15337097]. The latter, particularly NPR1 might be induced via redox changes [PMID 12837250] and has also been shown to interact with other NPR genes [PMID 22785561, 22699612]. However, not all immune responses in plants are upregulated in the same way. Some defense related pathways are responsive to salicylate but independent of NPR1 [PMID 19820324, 21535470]. Consequently, salicylate may not act as an receptor in the traditional sense but through many targets in various developmental processes related to biochemistry, physiology and pathology in plants and animals ([PMID 14673096, 25584724] and summarized in [PMID 27303403]). The purified methylsalicylate esterase from Nicotiana tabacum (SABP2) [PMID 12223676] was studied with respect to local and systemic resistance against the tobacco mosaic virus (TMV) [PMID 14673096]. Biochemical and structural research of the protein revealed the high affinity towards salicylate which allows the regulation of the enzyme at distal, unaffected tissues. The catalytic triad characteristic for the α/β hydrolase superfamily (Ser-81, His-238, and Asp-210) was present in SABP2 with Ser-81 being determined as essential for esterase activity [PMID 15668381]. The SABP2 encoded protein was shown to also catalyze the conversion of acibenzolar-S-methyl to acibenzolar. Interestingly, SABP2 silenced plants treated with acibenzolar-S-methyl (ASM) were unable to induce the expression of pathogenesis related (PR) genes, especially PR-1 whereas the same plants treated with the esterase product, i.e. acibenzolar elicit a SAR response. This indicates that the SABP2 encoded methylsalicylate esterase does not act as receptor in the SAR immune response but rather as a biochemical mediator in the SAR signaling pathway [PMID 20621100]. In contrast to tobacco which has very low concentrations of salicylate in non-induced tissues, potato (Solanum tuberosum) contains naturally rather high amounts of salicylate. Nevertheless, the methylsalicyl esterase (MES1) characterized from potato exhibited not only comparable biochemical properties but also, via its catalyzed reaction to form salicylate from methylsalicylate, elicited corresponding immune responses in this plant. In general, silencing of MES1 in Solanum tuberosum resulted in a different SAR, increased the level of methylsalicylate at induced leaves under concurrent decreased levels of salicylate at distal, untreated tissues and diminished the expression of pathogen-related (PR) genes, e.g. PR-1 [PMID 20687805].
